GMP biosynthesis in Amblyomma cajennense

Class: Purine metabolism. Proteins placed by automatic annotation (unreviewed entries).

Other members. Genes: A0A023FL24
